A KEGG organism pathway
Organism: Brachypodium distachyon (stiff brome) (Eukaryotes > Plants > Monocots > Grass family)
Derived from the reference map by orthology, which does not show that the pathway is active here.

Reaction sequence 1 (genes listed for only part of it)
1) Geranylgeranyl diphosphate => Prephytoene diphosphate. 2 Geranylgeranyl diphosphate <=> Diphosphate + Prephytoene diphosphate (R02065, EC 2.5.1.32). Catalysed by 15-cis-phytoene synthase: 100831790, 100832896, 100844630.
2) Prephytoene diphosphate => 15-cis-Phytoene. Prephytoene diphosphate <=> Diphosphate + 15-cis-Phytoene (R04218, EC 2.5.1.32). Catalysed by 15-cis-phytoene synthase: 100831790, 100832896, 100844630.
3) 15-cis-Phytoene => 15,9'-dicis-Phytofluene. 15-cis-Phytoene + Plastoquinone <=> 15,9'-dicis-Phytofluene + Plastoquinol (R09653, EC 1.3.5.5). Catalysed by 15-cis-phytoene desaturase: PDS (100830664).
4) 15,9'-dicis-Phytofluene => 9,15,9'-tricis-zeta-Carotene. 15,9'-dicis-Phytofluene + Plastoquinone <=> 9,15,9'-tricis-zeta-Carotene + Plastoquinol (R09654, EC 1.3.5.5). Catalysed by 15-cis-phytoene desaturase: PDS.
5) 9,15,9'-tricis-zeta-Carotene <=> 9,9'-dicis-zeta-Carotene (R09655, EC 5.2.1.12). Catalysed by zeta-carotene isomerase: 100842276.
6) 9,9'-dicis-zeta-Carotene => 7,9,9'-tricis-Neurosporene. 9,9'-dicis-zeta-Carotene + Quinone <=> 7,9,9'-tricis-Neurosporene + Hydroquinone (R09656, EC 1.3.5.6). Catalysed by zeta-carotene desaturase: 100836583.
7) 7,9,9'-tricis-Neurosporene => 7,9,7',9'-tetracis-Lycopene. 7,9,9'-tricis-Neurosporene + Quinone <=> 7,9,7',9'-tetracis-Lycopene + Hydroquinone (R09658, EC 1.3.5.6). Catalysed by zeta-carotene desaturase: 100836583.
8) 7,9,7',9'-tetracis-Lycopene <=> Lycopene (R07512, EC 5.2.1.13). Catalysed by prolycopene isomerase: 100838443, 100840652.
9) From the product of step 2: 15-cis-Phytoene => all-trans-Phytofluene. Reaction R09692. No gene is listed for this step.
10) all-trans-Phytofluene => all-trans-zeta-Carotene. all-trans-Phytofluene + Acceptor <=> all-trans-zeta-Carotene + Reduced acceptor (R04787, EC 1.3.5.5). Catalysed by 15-cis-phytoene desaturase: PDS.
11) all-trans-zeta-Carotene => all-trans-Neurosporene. all-trans-zeta-Carotene + Reduced acceptor + Oxygen <=> all-trans-Neurosporene + 2 H2O + Acceptor (R04798, EC 1.3.5.6). Catalysed by zeta-carotene desaturase: 100836583.
12) all-trans-Neurosporene => Lycopene. all-trans-Neurosporene + Reduced acceptor + Oxygen <=> Lycopene + Acceptor + 2 H2O (R04800, EC 1.3.5.6). Catalysed by zeta-carotene desaturase: 100836583.

Reaction sequence 2
1) 9'-cis-Neoxanthin => Xanthoxin. 9'-cis-Neoxanthin + Oxygen <=> Xanthoxin + C25-Allenic-apo-aldehyde (R06952, EC 1.13.11.51). Catalysed by 9-cis-epoxycarotenoid dioxygenase: 100822305, 100835478, 100836107, 100845393.
2) New starting compound: 9-cis-Violaxanthin => Xanthoxin. 9-cis-Violaxanthin + Oxygen <=> Xanthoxin + C25-Epoxy-apo-aldehyde (R06953, EC 1.13.11.51). Catalysed by 9-cis-epoxycarotenoid dioxygenase: 100822305, 100835478, 100836107, 100845393.
3) Xanthoxin => Abscisic aldehyde. Xanthoxin + NAD+ <=> Abscisic aldehyde + NADH + H+ (R06954, EC 1.1.1.288). Catalysed by xanthoxin dehydrogenase: 100827045.
4) Abscisic aldehyde => Abscisate. Abscisic aldehyde + H2O + Oxygen <=> Abscisate + Hydrogen peroxide (R06957, EC 1.2.3.14). Catalysed by abscisic-aldehyde oxidase: 100823225, 100829833.

Reaction sequence 3
1) Lycopene <=> delta-Carotene (R06963, EC 5.5.1.18). Catalysed by lycopene epsilon-cyclase: 100821922.
2) delta-Carotene <=> alpha-Carotene (R06962, EC 5.5.1.19). Catalysed by lycopene beta-cyclase: 104583450.
3) alpha-Carotene => Zeinoxanthin. alpha-Carotene + 2 Reduced ferredoxin + H+ + Oxygen <=> Zeinoxanthin + 2 Oxidized ferredoxin + H2O (R07530, EC 1.14.15.24, 1.14.-.-). Catalysed by beta-carotene 3-hydroxylase: 100836591, 100837035; beta-ring hydroxylase: 100834203.
4) Zeinoxanthin => Lutein. Zeinoxanthin + [Reduced NADPH---hemoprotein reductase] + Oxygen <=> Lutein + [Oxidized NADPH---hemoprotein reductase] + H2O (R07531, EC 1.14.14.158). Catalysed by carotenoid epsilon hydroxylase: 100835344.

Reaction sequence 4
1) Violaxanthin => Antheraxanthin. Violaxanthin + Ascorbate <=> Antheraxanthin + Dehydroascorbate + H2O (R07178, EC 1.23.5.1). Catalysed by violaxanthin de-epoxidase: 100829969.
2) Antheraxanthin => Zeaxanthin. Antheraxanthin + Ascorbate <=> Zeaxanthin + Dehydroascorbate + H2O (R07179, EC 1.23.5.1). Catalysed by violaxanthin de-epoxidase: 100829969.
3) Zeaxanthin => Antheraxanthin. Zeaxanthin + 2 Reduced ferredoxin + 2 H+ + Oxygen <=> Antheraxanthin + 2 Oxidized ferredoxin + H2O (R06946, EC 1.14.15.21). Catalysed by zeaxanthin epoxidase: 100835175.
4) Antheraxanthin => Violaxanthin. Antheraxanthin + 2 Reduced ferredoxin + 2 H+ + Oxygen <=> Violaxanthin + 2 Oxidized ferredoxin + H2O (R06947, EC 1.14.15.21). Catalysed by zeaxanthin epoxidase: 100835175.

Reaction sequence 5
1) Lycopene <=> gamma-Carotene (R05341, EC 5.5.1.19). Catalysed by lycopene beta-cyclase: 104583450.
2) gamma-Carotene <=> beta-Carotene (R03824, EC 5.5.1.19). Catalysed by lycopene beta-cyclase: 104583450.
3) beta-Carotene => beta-Cryptoxanthin. beta-Carotene + 2 Reduced ferredoxin + H+ + Oxygen <=> beta-Cryptoxanthin + 2 Oxidized ferredoxin + H2O (R07558, EC 1.14.15.24, 1.14.-.-). Catalysed by beta-carotene 3-hydroxylase: 100836591, 100837035; beta-ring hydroxylase: 100834203.
4) beta-Cryptoxanthin => Zeaxanthin. beta-Cryptoxanthin + 2 Reduced ferredoxin + H+ + Oxygen <=> Zeaxanthin + 2 Oxidized ferredoxin + H2O (R07559, EC 1.14.15.24, 1.14.-.-). Catalysed by beta-carotene 3-hydroxylase: 100836591, 100837035; beta-ring hydroxylase: 100834203.

Further reactions
- Canthaxanthin => Phoenicoxanthin. Canthaxanthin + 2 Reduced ferredoxin + H+ + Oxygen <=> Phoenicoxanthin + 2 Oxidized ferredoxin + H2O (R07568, EC 1.14.15.24). Catalysed by beta-carotene 3-hydroxylase: 100836591, 100837035.
- Phoenicoxanthin => Astaxanthin. Phoenicoxanthin + 2 Reduced ferredoxin + H+ + Oxygen <=> Astaxanthin + 2 Oxidized ferredoxin + H2O (R07572, EC 1.14.15.24). Catalysed by beta-carotene 3-hydroxylase: 100836591, 100837035.
- Prephytoene diphosphate => 15-cis-Phytoene. Prephytoene diphosphate <=> all-trans-Phytoene + Diphosphate (R07270, EC 2.5.1.32). Catalysed by 15-cis-phytoene synthase: 100831790, 100832896, 100844630.
- 15-cis-Phytoene => all-trans-Phytofluene. all-trans-Phytoene + Acceptor <=> all-trans-Phytofluene + Reduced acceptor (R04786, EC 1.3.5.5). Catalysed by 15-cis-phytoene desaturase: PDS.
- all-trans-Neurosporene <=> beta-Zeacarotene (R04801, EC 5.5.1.19). Catalysed by lycopene beta-cyclase: 104583450.
- beta-Zeacarotene <=> 7,8-Dihydro-beta-carotene (R07856, EC 5.5.1.19). Catalysed by lycopene beta-cyclase: 104583450.
- Abscisate => 8'-Hydroxyabscisate. Abscisate + [Reduced NADPH---hemoprotein reductase] + Oxygen <=> 8'-Hydroxyabscisate + [Oxidized NADPH---hemoprotein reductase] + H2O (R07202, EC 1.14.14.137). Catalysed by (+)-abscisic acid 8'-hydroxylase: 100833286, 100837492.
- delta-Carotene <=> epsilon-Carotene (R07840, EC 5.5.1.18). Catalysed by lycopene epsilon-cyclase: 100821922.
- alpha-Carotene => alpha-Cryptoxanthin. alpha-Carotene + [Reduced NADPH---hemoprotein reductase] + Oxygen <=> alpha-Cryptoxanthin + [Oxidized NADPH---hemoprotein reductase] + H2O (R07850, EC 1.14.14.158). Catalysed by carotenoid epsilon hydroxylase: 100835344.
- alpha-Cryptoxanthin => Lutein. alpha-Cryptoxanthin + 2 Reduced ferredoxin + H+ + Oxygen <=> Lutein + 2 Oxidized ferredoxin + H2O (R07851, EC 1.14.15.24). Catalysed by beta-carotene 3-hydroxylase: 100836591, 100837035.
- beta-Carotene <=> 9-cis-beta-Carotene (R10282, EC 5.2.1.14). Catalysed by beta-carotene isomerase: 100825245.
- 9-cis-beta-Carotene => 9-cis-10'-Apo-beta-carotenal. 9-cis-beta-Carotene + Oxygen <=> 9-cis-10'-Apo-beta-carotenal + beta-Ionone (R10557, EC 1.13.11.68). Catalysed by 9-cis-beta-carotene 9',10'-cleaving dioxygenase: 100822197.
- 9-cis-10'-Apo-beta-carotenal => Carlactone. 9-cis-10'-Apo-beta-carotenal + 2 Oxygen <=> Carlactone + (2E,4E,6E)-7-Hydroxy-4-methylhepta-2,4,6-trienal (R10558, EC 1.13.11.69). Catalysed by carlactone synthase / all-trans-10'-apo-beta-carotenal 13,14-cleaving dioxygenase: 100831734.
- Carlactone <=> (11R)-Carlactonoic acid (R13560). Catalysed by carlactone C-19 oxidase: 100831495, 100836792, 100838931, 100841101, 100845194.
- (11R)-Carlactonoic acid => (11R)-Methyl carlactonoate. (11R)-Carlactonoic acid + S-Adenosyl-L-methionine <=> (11R)-Methyl carlactonoate + S-Adenosyl-L-homocysteine (R13561, EC 2.1.1.-). Catalysed by carlactonoate methyltransferase: 100833577.
- (11R)-Methyl carlactonoate => (11R)-Hydroxymethyl carlactonoate. (11R)-Methyl carlactonoate + 2-Oxoglutarate + Oxygen <=> (11R)-Hydroxymethyl carlactonoate + Succinate + CO2 (R13562, EC 1.14.11.-). Catalysed by methylcarlactonoate oxidoreductase: 100844860.
- Echinenone => 3'-Hydroxyechinenone. Echinenone + 2 Reduced ferredoxin + H+ + Oxygen <=> 3'-Hydroxyechinenone + 2 Oxidized ferredoxin + H2O (R07561, EC 1.14.15.24). Catalysed by beta-carotene 3-hydroxylase: 100836591, 100837035.
- 3'-Hydroxyechinenone => Adonixanthin. 3'-Hydroxyechinenone + 2 Reduced ferredoxin + H+ + Oxygen <=> Adonixanthin + 2 Oxidized ferredoxin + H2O (R07569, EC 1.14.15.24). Catalysed by beta-carotene 3-hydroxylase: 100836591, 100837035.
- Echinenone => 3-Hydroxyechinenone. Echinenone + 2 Reduced ferredoxin + H+ + Oxygen <=> 3-Hydroxyechinenone + 2 Oxidized ferredoxin + H2O (R07562, EC 1.14.15.24). Catalysed by beta-carotene 3-hydroxylase: 100836591, 100837035.
- 3-Hydroxyechinenone => Adonixanthin. 3-Hydroxyechinenone + 2 Reduced ferredoxin + H+ + Oxygen <=> Adonixanthin + 2 Oxidized ferredoxin + H2O (R07570, EC 1.14.15.24). Catalysed by beta-carotene 3-hydroxylase: 100836591, 100837035.

The pathway described above: Carotenoid biosynthesis - Brachypodium distachyon (stiff brome)
KEGG pathway bdi00906
Class: Metabolism > Metabolism of terpenoids and polyketides

Modules complete in this genome
- Abscisic acid biosynthesis, plants, 9'-cis-neoxanthin/9-cis-violaxanthin => abscisic acid (M00372)
- Lycopene biosynthesis, geranylgeranyl-PP => lycopene (M00097)
- Lutein biosynthesis, plants, lycopene => lutein (M01040)
- Xanthophyll cycle (M01046)
- Zeaxanthin biosynthesis, lycopene => beta-carotene => zeaxanthin (M01045)
